# TMEM177
Organism: Homo sapiens
Evidence: text mining, prediction, high-throughput screens or automatic expansion of pathway diagrams; not curated as such by hand
Identifier: Q53S58
Protein name: Transmembrane protein 177

Text-mined or predicted regulation:
1. Transcription factors without a cited paper, each regulates transcription of TMEM177: CEBPA, CTCF, E2F4, EGR1, ETS1, FOXA1, GATA2, HNF4A, MITF, STAT1, TFAP2C [PAZAR, DoRothEA confidence D]; TCF4 [ENCODE-proximal]

Intercellular roles and location: intracellular, transmembrane